Fatty acid beta-oxidation in Runella slithyformis DSM 19594

Class: Lipid metabolism. Proteins placed by automatic annotation (unreviewed entries).

Member: 3-hydroxyacyl-CoA dehydrogenase (EC 1.1.1.35). Genes: Runsl_1746 (A0A7U3ZJ58), Runsl_5517 (A0A7U3ZR32)
  a (3S)-3-hydroxyacyl-CoA + NAD(+) = a 3-oxoacyl-CoA + NADH + H(+) [RHEA:22432]
Other members. Genes: Runsl_4321 (A0A7U3ZNW2)
